A KEGG organism pathway
Organism: Bacillus zhangzhouensis (Prokaryotes > Bacteria > Bacilli > Bacillus)
The steps and any description are KEGG's general ones. This genome's genes are matched to them by orthology.
Only part of this genome's gene assignments is listed here.

Reactions
- 3-Hydroxyanthranilate => Cinnavalininate. 2 3-Hydroxyanthranilate + 4 Oxygen <=> Cinnavalininate + 2 Superoxide + 2 Hydrogen peroxide + 2 H+ (R02670, EC 1.11.1.6). Catalysed by catalase: NF868_04030.
- Indole-3-acetaldehyde => Indole-3-acetate. Indole-3-acetaldehyde + NAD+ + H2O <=> Indole-3-acetate + NADH + H+ (R02678, EC 1.2.1.3). Catalysed by aldehyde dehydrogenase (NAD+): NF868_08340, NF868_15910.
- (Indol-3-yl)acetamide => Indole-3-acetate. (Indol-3-yl)acetamide + H2O <=> Indole-3-acetate + Ammonia (R03096, EC 3.5.1.4). Catalysed by amidase: NF868_01360.
- 2-Oxoadipate => Glutaryl-CoA. 2-Oxoadipate + CoA + NAD+ <=> Glutaryl-CoA + CO2 + NADH + H+ (R01933, EC 1.2.1.-). Catalysed by dihydrolipoyl dehydrogenase: lpdA (NF868_02305), lpdA (NF868_05465), lpdA (NF868_06305), lpdA (NF868_09740); 2-oxoglutarate dehydrogenase E2 component (dihydrolipoamide succinyltransferase): odhB (NF868_08360).
- Acetoacetyl-CoA => Acetyl-CoA. 2 Acetyl-CoA <=> CoA + Acetoacetyl-CoA (R00238, EC 2.3.1.9). Catalysed by acetyl-CoA C-acetyltransferase: NF868_10695.
- 5-Hydroxyindoleacetaldehyde => 5-Hydroxyindoleacetate. 5-Hydroxyindoleacetaldehyde + NAD+ + H2O <=> 5-Hydroxyindoleacetate + H+ + NADH (R04903, EC 1.2.1.3). Catalysed by aldehyde dehydrogenase (NAD+): NF868_08340, NF868_15910.
- Melatonin => 6-Hydroxymelatonin. Melatonin + [Reduced NADPH---hemoprotein reductase] + Oxygen <=> 6-Hydroxymelatonin + [Oxidized NADPH---hemoprotein reductase] + H2O (R03629, EC 1.14.14.1). Catalysed by cytochrome P450 / NADPH-cytochrome P450 reductase: NF868_07735.

Name of this pathway: Tryptophan metabolism - Bacillus zhangzhouensis
KEGG pathway bzh00380
Class: Metabolism > Amino acid metabolism
